RNA processing > organelle machinery > plastidial mRNA stabilisation > ribonucleoprotein (CP29)
Brachypodium distachyon, MapMan bin assignment (PLAZA 5.0)

Identifier: 16.11.2.1
Parent bin: RNA processing > organelle machinery > plastidial mRNA stabilisation

Genes assigned to this bin (2):
- LOC100826795 (RNA-binding protein CP29B, chloroplastic)
- LOC100832013 (RNA-binding protein CP29B, chloroplastic)
